7-cyano-7-deazaguanine biosynthesis in Thermosulfurimonas marina

Class: Purine metabolism. Proteins placed by automatic annotation (unreviewed entries).

Member: 6-carboxytetrahydropterin synthase (EC 4.1.2.50). Genes: queD (FVE67_05975, A0A6H1WV54)
  7,8-dihydroneopterin 3'-triphosphate + H2O = 6-carboxy-5,6,7,8-tetrahydropterin + triphosphate + acetaldehyde + 2 H(+) [RHEA:27966]
Member: 7-carboxy-7-deazaguanine synthase (EC 4.3.99.3). Genes: queE (FVE67_05980, A0A6H1WUT8)
  6-carboxy-5,6,7,8-tetrahydropterin + H(+) = 7-carboxy-7-carbaguanine + NH4(+) [RHEA:27974]
Member: 7-cyano-7-deazaguanine synthase (EC 6.3.4.20). Genes: queC (FVE67_00635, A0A6H1WQ89)
  7-carboxy-7-carbaguanine + NH4(+) + 2 ATP = 7-cyano-7-carbaguanine + 2 AMP + 2 diphosphate + 2 H(+) [RHEA:27982]
